A KEGG organism pathway
Organism: Temnothorax nylanderi (Eukaryotes > Animals > Insects > Hymenoptera)
Genes are placed on KEGG's reference pathway by orthology. The organism may not use every step.
Only part of this genome's gene assignments is listed here.

## Genes
  Dhpr (139782050): dihydropteridine reductase [K00357; EC 1.5.1.34]
  Pi3k92e (139768611): phosphatidylinositol-4,5-bisphosphate 3-kinase catalytic subunit alpha/beta/delta [K00922; EC 2.7.1.153]
  139773470: proprotein convertase subtilisin/kexin type 1 [K01359; EC 3.4.21.93]
  139784760: aromatic-L-amino-acid/L-tryptophan decarboxylase [K01593; EC 4.1.1.28, 4.1.1.105]
  Hsc70-4 (139770125): heat shock 70kDa protein 1/6/8 [K03283]
  139778723: heat shock 70kDa protein 1/6/8 [K03283]
  Rl (139770138): mitogen-activated protein kinase 1/3 [K04371; EC 2.7.11.24]
  Hop (139767771): Janus kinase 2 [K04447; EC 2.7.10.2]
  Jra (139774240): transcription factor AP-1 [K04448]
  Akt (139778093): RAC serine/threonine-protein kinase [K04456; EC 2.7.11.1]
  139771314: E1A/CREB-binding protein [K04498; EC 2.3.1.48]
  Med (139771410): mothers against decapentaplegic homolog 4 [K04501]
  Gbeta13f (139783829): guanine nucleotide-binding protein G(I)/G(S)/G(T) subunit beta-1 [K04536]
  Gbeta5 (139777172): guanine nucleotide-binding protein subunit beta-5 [K04539]
  Galphai (139777340): guanine nucleotide-binding protein G(i) subunit alpha [K04630]
  Galphas (139772918): guanine nucleotide-binding protein G(s) subunit alpha [K04632]
  Galphaq (139773797): guanine nucleotide-binding protein G(q) subunit alpha [K04634]
  Ca-alpha1d (139776444): voltage-dependent calcium channel L type alpha-1D [K04851]
  Slo (139771668): potassium large conductance calcium-activated channel subfamily M alpha member 1 [K04936]
  Trpgamma (139771135): transient receptor potential cation channel subfamily C member 4 [K04967]
  Rdl (139768854): gamma-aminobutyric acid receptor subunit beta [K05181]
  Lcch3 (139771311): gamma-aminobutyric acid receptor subunit beta [K05181]
  Glurib (139767652): glutamate receptor 3 [K05199]
  Plc21c (139772071): 1-phosphatidylinositol 4,5-bisphosphate phosphodiesterase classes I and II isoform X1 [K05858; EC 3.1.4.11]
  Crebb (139769165): cyclic AMP-responsive element-binding protein 1 [K05870]
  139775014: histone deacetylase 1/2 [K06067; EC 3.5.1.98]
  Hdac1 (139776661): histone deacetylase 1/2 [K06067; EC 3.5.1.98]
  Hsl (139774638): hormone-sensitive lipase [K07188; EC 3.1.1.79]
  139770575: sterol regulatory element-binding transcription factor 1 [K07197]
  Tor (139773082): serine/threonine-protein kinase mTOR [K07203; EC 2.7.11.1]
  Kar (139779442): MFS transporter, MCT family, solute carrier family 16 (monocarboxylic acid transporters), member 10 [K08187]
  Hr38 (139783004): nuclear receptor subfamily 4 group A member 2 [K08558]
  Creba (139768232): cyclic AMP-responsive element-binding protein 3 [K09048]
  139776055: cyclic AMP-responsive element-binding protein 3 [K09048]
  139771778: GATA-binding protein 4 [K09183]
  Lim3 (139780932): LIM homeobox protein 3/4 [K09374]
  Stat92e (139769579): signal transducer and activator of transcription 5B [K11224]
  139776244: nuclear receptor coactivator 2 [K11255]
  Put (139769595): activin receptor type-2B [K13596; EC 2.7.11.30]
  Dsb (139769921): scavenger receptor class B, member 1 [K13885]
  139787055: scavenger receptor class B, member 1 [K13885]
  Emp (139787432): scavenger receptor class B, member 1 [K13885]
  Chico (139770308): insulin receptor substrate 1 [K16172]
  Bmm (139770400): patatin-like phospholipase domain-containing protein 2 [K16816; EC 3.1.1.3]
  Smox (139778066): mothers against decapentaplegic homolog 3 [K23605]

This pathway is map04900 - Temnothorax nylanderi.
KEGG pathway tny04900
